Protein homeostasis > ubiquitin-proteasome system > N-degron pathways > Arg/N-degron pathway > Arg/N-recognin activities
Schrenkiella parvula, MapMan bin assignment (PLAZA 5.0)

Identifier: 19.2.1.2.2
Parent bin: Protein homeostasis > ubiquitin-proteasome system > N-degron pathways > Arg/N-degron pathway
Child terms with annotated genes: Protein homeostasis > ubiquitin-proteasome system > N-degron pathways > Arg/N-degron pathway > Arg/N-recognin activities > type-I-residues E3 ubiquitin ligase (PRT6) (1); Protein homeostasis > ubiquitin-proteasome system > N-degron pathways > Arg/N-degron pathway > Arg/N-recognin activities > type-II-residues E3 ubiquitin ligase (PRT1) (2)

Protein homeostasis > ubiquitin-proteasome system > N-degron pathways > Arg/N-degron pathway > Arg/N-recognin activities > type-I-residues E3 ubiquitin ligase (PRT6) (1):
- Sp6g40140

Protein homeostasis > ubiquitin-proteasome system > N-degron pathways > Arg/N-degron pathway > Arg/N-recognin activities > type-II-residues E3 ubiquitin ligase (PRT1) (2):
- Sp3g22540
- SpUn0027_0020
